A KEGG organism pathway
Organism: Campylobacter pinnipediorum (Prokaryotes > Bacteria > Campylobacterota > Campylobacter)
Derived from the reference map by orthology, which does not show that the pathway is active here.

Reaction sequence 1:
Step 1: L-Serine <=> O-Acetyl-L-serine. L-Serine + Acetyl-CoA <=> O-Acetyl-L-serine + CoA (R00586, EC 2.3.1.30). Catalysed by serine O-acetyltransferase: cysE (CPIN18020_0180).
Step 2: O-Acetyl-L-serine + Hydrogen sulfide => L-Cysteine. O-Acetyl-L-serine + Hydrogen sulfide <=> L-Cysteine + Acetate (R00897, EC 2.5.1.47). Catalysed by cysteine synthase: cysK (CPIN18020_0179).

Reaction sequence 2 (genes listed for only part of it):
Step 1: L-Methionine => S-Adenosyl-L-methionine. Orthophosphate + Diphosphate + S-Adenosyl-L-methionine <=> ATP + L-Methionine + H2O (R00177, EC 2.5.1.6). Catalysed by S-adenosylmethionine synthetase: metK (CPIN18020_1046).
Step 2: S-Adenosyl-L-methionine => S-Adenosyl-L-homocysteine. S-Adenosyl-L-methionine + DNA cytosine <=> S-Adenosyl-L-homocysteine + 5-Methylcytosine in DNA (R04858, EC 2.1.1.37). Catalysed by DNA (cytosine-5)-methyltransferase 1: CPIN18020_0021.
Step 3: S-Adenosyl-L-homocysteine => L-Homocysteine. Reaction R00192. No gene is listed for this step.
Step 4: L-Serine + L-Homocysteine => L-Cystathionine. Reaction R01290. No gene is listed for this step.

Further reactions:
* 5'-Methylthioadenosine => 5-Methylthio-D-ribose. 5'-Methylthioadenosine + H2O <=> Adenine + 5-Methylthio-D-ribose (R01401, EC 3.2.2.9). Catalysed by adenosylhomocysteine/aminodeoxyfutalosine nucleosidase: pfs (CPIN18020_1200).
* 5'-Methylthioadenosine => S-Methyl-5-thio-D-ribose 1-phosphate. 5'-Methylthioadenosine + Orthophosphate <=> Adenine + S-Methyl-5-thio-D-ribose 1-phosphate (R01402, EC 2.4.2.28). Catalysed by purine-nucleoside/S-methyl-5'-thioadenosine phosphorylase / adenosine deaminase: CPIN18020_0954.
* L-Aspartate => 4-Phospho-L-aspartate. ATP + L-Aspartate <=> ADP + 4-Phospho-L-aspartate (R00480, EC 2.7.2.4). Catalysed by aspartate kinase: lysC (CPIN18020_1126).
* 4-Phospho-L-aspartate => L-Aspartate 4-semialdehyde. L-Aspartate 4-semialdehyde + Orthophosphate + NADP+ <=> 4-Phospho-L-aspartate + NADPH + H+ (R02291, EC 1.2.1.11). Catalysed by aspartate-semialdehyde dehydrogenase: asd (CPIN18020_0835).
* L-Aspartate 4-semialdehyde <=> L-Homoserine. L-Homoserine + NAD+ <=> L-Aspartate 4-semialdehyde + NADH + H+ (R01773, EC 1.1.1.3). Catalysed by homoserine dehydrogenase: hom (CPIN18020_0138).
* L-Aspartate 4-semialdehyde <=> L-Homoserine. L-Homoserine + NADP+ <=> L-Aspartate 4-semialdehyde + NADPH + H+ (R01775, EC 1.1.1.3). Catalysed by homoserine dehydrogenase: hom.
* S-Adenosyl-L-homocysteine => S-Ribosyl-L-homocysteine. S-Adenosyl-L-homocysteine + H2O <=> S-Ribosyl-L-homocysteine + Adenine (R00194, EC 3.2.2.9). Catalysed by adenosylhomocysteine/aminodeoxyfutalosine nucleosidase: pfs.
* 2-Oxobutanoate <=> (S)-2-Aminobutanoate. (S)-2-Aminobutanoate + 2-Oxoglutarate <=> 2-Oxobutanoate + L-Glutamate (R10991, EC 2.6.1.42). Catalysed by branched-chain amino acid aminotransferase: ilvE (CPIN18020_1528).
* 3-Sulfino-L-alanine => 3-Sulfinylpyruvate. 3-Sulfino-L-alanine + 2-Oxoglutarate <=> 3-Sulfinylpyruvate + L-Glutamate (R02619, EC 2.6.1.1). Catalysed by aspartate aminotransferase: aspB (CPIN18020_0737).
* L-Cysteine <=> Mercaptopyruvate. L-Cysteine + 2-Oxoglutarate <=> Mercaptopyruvate + Glutamate (R00896, EC 2.6.1.1). Catalysed by aspartate aminotransferase: aspB.
* L-Cysteate <=> 3-Sulfopyruvate. L-Cysteate + 2-Oxoglutarate <=> 3-Sulfopyruvate + L-Glutamate (R02433, EC 2.6.1.1). Catalysed by aspartate aminotransferase: aspB.
* L-Serine => Dehydroalanine. L-Serine <=> Dehydroalanine + H2O (R00590, EC 4.3.1.17). Catalysed by L-serine dehydratase: sdaA (CPIN18020_1493).
* O-Phospho-L-serine <=> 3-Phosphonooxypyruvate. O-Phospho-L-serine + 2-Oxoglutarate <=> 3-Phosphonooxypyruvate + L-Glutamate (R04173, EC 2.6.1.52). Catalysed by phosphoserine aminotransferase: serC (CPIN18020_1465).
* 3-Phosphonooxypyruvate <=> 3-Phospho-D-glycerate. 3-Phospho-D-glycerate + NAD+ <=> 3-Phosphonooxypyruvate + NADH + H+ (R01513, EC 1.1.1.95). Catalysed by D-3-phosphoglycerate dehydrogenase / 2-oxoglutarate reductase: serA (CPIN18020_0787).
* O-Phospho-L-serine => L-Cysteine. O-Phospho-L-serine + Hydrogen sulfide <=> L-Cysteine + Orthophosphate (R07274, EC 2.5.1.47). Catalysed by cysteine synthase: cysK.
* 1-Aminocyclopropane-1-carboxylate => 2-Oxobutanoate. 1-Aminocyclopropane-1-carboxylate + H2O <=> 2-Oxobutanoate + Ammonia (R00997, EC 3.5.99.7). Catalysed by 1-aminocyclopropane-1-carboxylate deaminase: acd (CPIN18020_1098).
* (2R)-3-Sulfolactate <=> 3-Sulfopyruvate. (2R)-3-Sulfolactate + NAD+ <=> 3-Sulfopyruvate + NADH + H+ (R07136, EC 1.1.1.37). Catalysed by malate dehydrogenase: mdh (CPIN18020_0803).

The pathway described above: Cysteine and methionine metabolism - Campylobacter pinnipediorum
KEGG pathway cpin00270
Class: Metabolism > Amino acid metabolism

Modules complete in this genome:
* Cysteine biosynthesis, serine => cysteine (M00021)
